# indometacin pharmacodynamics pathway

Organism: Mus musculus
Source: Rat Genome Database Pathway Ontology annotations
Evidence codes: ISO sequence orthology

The pathway of indometacin-target interaction and of the biochemical or physiological responses to drug. Indometcin is an inhibitor of cyclooxygenase enzymes used in the treatment of pain and inflammation and to reduce fever. Genetic variations can cause differences in the response of the organism to the drug.

Genes annotated directly: ISO from SMPDB (29):
- Akr1c18 (aldo-keto reductase family 1, member C18)
- Alox12 (arachidonate 12-lipoxygenase)
- Alox12b (arachidonate 12-lipoxygenase, 12R type)
- Alox15 (arachidonate 15-lipoxygenase)
- Alox5 (arachidonate 5-lipoxygenase)
- Alox8 (arachidonate 8-lipoxygenase)
- Cbr1 (carbonyl reductase 1)
- Cyp2b10 (cytochrome P450, family 2, subfamily b, polypeptide 10)
- Cyp2c29 (cytochrome P450, family 2, subfamily c, polypeptide 29)
- Cyp2e1 (cytochrome P450, family 2, subfamily e, polypeptide 1)
- Cyp2j9 (cytochrome P450, family 2, subfamily j, polypeptide 9)
- Cyp2u1 (cytochrome P450, family 2, subfamily u, polypeptide 1)
- Cyp4a31 (cytochrome P450, family 4, subfamily a, polypeptide 31)
- Cyp4f13 (cytochrome P450, family 4, subfamily f, polypeptide 13)
- Cyp4f16 (cytochrome P450, family 4, subfamily f, polypeptide 16)
- Cyp4f18 (cytochrome P450, family 4, subfamily f, polypeptide 18)
- Ephx2 (epoxide hydrolase 2, cytoplasmic)
- Ggt1 (gamma-glutamyltransferase 1)
- Gpx1 (glutathione peroxidase 1)
- Lta4h (leukotriene A4 hydrolase)
- Ltc4s (leukotriene C4 synthase)
- Pla2g2a (phospholipase A2, group IIA (platelets, synovial fluid))
- Prxl2b (peroxiredoxin like 2B)
- Ptgds (prostaglandin D2 synthase (brain))
- Ptges (prostaglandin E synthase)
- Ptgis (prostaglandin I2 (prostacyclin) synthase)
- Ptgs1 (prostaglandin-endoperoxide synthase 1)
- Ptgs2 (prostaglandin-endoperoxide synthase 2)
- Tbxas1 (thromboxane A synthase 1, platelet)

Identifier: PW:0002305
Parent terms: is a indometacin drug pathway
